MapMan bin: DNA damage response > homologous recombination repair (HR) > DNA resection MRE11-RAD50-NBS1 (MRN) complex > component MRE11
Species: Trifolium pratense
Database: MapMan bin assignment (PLAZA 5.0)
Identifier: 14.3.3.1
Parent bin: DNA damage response > homologous recombination repair (HR) > DNA resection MRE11-RAD50-NBS1 (MRN) complex

Genes assigned to this bin (1):
- TPR.G32857
